L-arabinan degradation in Hapsidospora chrysogenum ATCC 11550

Class: Glycan metabolism. Proteins placed by automatic annotation (unreviewed entries).

Other members. Genes: ACRE_055490 (A0A086T2R6), ACRE_018330 (A0A086TDB6), ACRE_018200 (A0A086TDK1)
